N-acetylneuraminate degradation in Leucobacter triazinivorans

Class: Amino-sugar metabolism. Proteins placed by automatic annotation (unreviewed entries).

Sub-pathway: D-fructose 6-phosphate from N-acetylneuraminate
Step 5 of 5: glucosamine-6-phosphate deaminase (EC 3.5.99.6). Genes: nagB (EVS81_07120, A0A4V0Z1J5)
  alpha-D-glucosamine 6-phosphate + H2O = beta-D-fructose 6-phosphate + NH4(+) [RHEA:12172]
